Citrobacter freundii N18-04128

Carbohydrate-active enzymes of this genome, by CAZy family (locus or protein name [GenBank protein]).
Taxonomy ID: 546
Lineage: cellular organisms; Bacteria; Pseudomonadati; Pseudomonadota; Gammaproteobacteria; Enterobacterales; Enterobacteriaceae; Citrobacter; complex; Citrobacter freundii
Glycoside Hydrolases (GH) in 61 proteins; GlycosylTransferases (GT) in 35 proteins; Carbohydrate Esterases (CE) in 5 proteins; Carbohydrate-Binding Modules (CBM) in 8 proteins

GH1
  F3113_04700 [QNC72849.1]
  F3113_06995 [QNC73273.1]
  F3113_00185 [QNC72016.1]
  F3113_05655 (AscB) [QNC73032.1]
GH2
  F3113_26240 (UidA) [QNC76960.1]
  F3113_19565 [QNC75551.1]
  F3113_03390 (EbgA) [QNC72602.1]
GH3
  F3113_15070 (NagZ) [QNC74727.1]
  F3113_08665 (BglX) [QNC73584.1]
GH4
  F3113_22700 (MelA) [QNC76120.1]
  F3113_14085 [QNC74558.1]
GH13
  F3113_00910 (MalS) [QNC72148.1]
  F3113_22080 [QNC76008.1]
  F3113_11870 [QNC74161.1]
  F3113_09780 (AmyA) [QNC73783.1]
  F3113_22055 (TreC) [QNC76004.1]
GH18
  F3113_14290 [QNC74595.1]
GH19
  F3113_20175 [QNC75660.1]
  F3113_16270 [QNC74948.1]
  F3113_10455 [QNC73902.1]
GH23
  F3113_06645 (MltF) [QNC73207.1]
  F3113_04155 (MltC) [QNC72745.1]
  F3113_10975 (fragment) [QNC73999.1]
  F3113_11210 (EmtA) [QNC74043.1]
  F3113_21650 (SltY) [QNC75931.1]
GH23+CBM50+CBM50
  F3113_20555 (MltD) [QNC75728.1]
GH24
  F3113_14825 [QNC74683.1]
  F3113_09990 [QNC73821.1]
  F3113_01165 (fragment) [QNC72197.1]
  F3113_16630 [QNC75015.1]
GH31
  F3113_21490 [QNC75902.1]
  F3113_00470 (YicI) [QNC76578.1]
  F3113_24395 [QNC76424.1]
GH32
  F3113_19915 [QNC75617.1]
  F3113_11345 [QNC74065.1]
GH37
  F3113_11255 (TreA) [QNC74051.1]
  F3113_01180 (TreF) [QNC72199.1]
GH38
  F3113_22075 [QNC76007.1]
GH43
  F3113_21030 [QNC75813.1]
GH63
  F3113_03370 [QNC72598.1]
GH65
  F3113_11905 [QNC74168.1]
GH73
  F3113_15365 (FlgJ) [QNC74780.1]
GH77
  F3113_01740 (MalQ) [QNC72299.1]
GH88
  F3113_03945 [QNC72705.1]
GH102
  F3113_05175 (MltA) [QNC72937.1]
GH103
  F3113_05730 (MltB) [QNC73045.1]
GH104
  F3113_03605 [QNC72642.1]
GH105
  F3113_10275 [QNC73872.1]
GH127
  F3113_00840 [QNC72135.1]
GH154
  F3113_03935 [QNC72703.1]
GH186
  F3113_15525 (MdoG) [QNC76712.1]
  F3113_12265 (MdoD) [QNC74232.1]
GHnc
  F3113_26560 [QNC77012.1]
  F3113_00915 [QNC72149.1]
  F3113_00090 [QNC71997.1]
  F3113_25740 [QNC76873.1]
  F3113_15280 (YceG) [QNC74763.1]
GT2
  F3113_07970 (ArnC) [QNC73457.1]
  F3113_04885 [QNC72883.1]
  F3113_09135 (WcaE) [QNC73673.1]
  F3113_15520 (MdoH) [QNC74808.1]
  F3113_09115 (WcaA) [QNC73669.1]
  F3113_00685 [QNC72105.1]
  F3113_06055 [QNC73105.1]
GT4
  F3113_09190 (WcaL) [QNC73683.1]
  F3113_06065 [QNC73107.1]
  F3113_00620 [QNC72096.1]
  F3113_06060 [QNC73106.1]
  F3113_09160 (WcaI) [QNC73678.1]
GT5
  F3113_01700 (GlgA) [QNC72291.1]
GT8
  F3113_00630 [QNC72098.1]
  F3113_00640 [QNC72099.1]
GT9
  F3113_00665 (RfaF) [QNC72101.1]
  F3113_00660 (RfaC) [QNC72100.1]
GT19
  F3113_20700 (LpxB) [QNC75751.1]
GT20
  F3113_10180 (OtsA) [QNC73855.1]
GT26
  F3113_24770 (RffM) [QNC76488.1]
GT28
  F3113_21130 (MurG) [QNC75833.1]
GT30
  F3113_00615 [QNC72095.1]
GT35
  F3113_01705 [QNC72292.1]
  F3113_01735 (MalP) [QNC72298.1]
GT51
  F3113_06855 (PbpC) [QNC73248.1]
  F3113_01850 (MrcA) [QNC72318.1]
  F3113_20875 (MrcB) [QNC75784.1]
  F3113_02755 (MtgA) [QNC72483.1]
GT56
  F3113_24780 [QNC76490.1]
GT83
  F3113_07955 (ArnT) [QNC73454.1]
GT119
  F3113_21135 (FtsW) [QNC75834.1]
  F3113_18000 (MrdB) [QNC75262.1]
GT120
  F3113_24775 (WzyE) [QNC76489.1]
GT121
  F3113_00655 [QNC76581.1]
GTnc
  F3113_09125 (WcaC) [QNC73671.1]
CE4+GH153
  F3113_04880 (PgaB) [QNC72882.1]
CE8
  F3113_17375 [QNC75151.1]
CE9
  F3113_17860 (NagA) [QNC75236.1]
  F3113_03080 (NagA) [QNC72543.1]
CE11
  F3113_21100 (LpxC) [QNC75827.1]
CBM34+GH13
  F3113_19270 (MalZ) [QNC75497.1]
CBM48+GH13
  F3113_01685 (GlgB) [QNC72288.1]
  F3113_01690 (GlgX) [QNC72289.1]
CBM50
  F3113_05915 (LysM) [QNC73078.1]
  F3113_04770 [QNC72862.1]
  F3113_10680 (MepM) [QNC73945.1]
  F3113_05460 (NlpD) [QNC72994.1]